A KEGG organism pathway
Organism: Corynebacterium confusum (Prokaryotes > Bacteria > Actinomycetota > Corynebacterium)
Projected from a reference pathway through KEGG orthologs, so not all of it need apply to this organism.

Reaction sequence 1
1. Tetrahydrofolate <=> 5,10-Methylenetetrahydrofolate. 5,10-Methylenetetrahydrofolate + Glycine + H2O <=> Tetrahydrofolate + L-Serine (R00945, EC 2.1.2.1). Catalysed by glycine hydroxymethyltransferase: glyA1 (CCONF_04310).
2. 5,10-Methylenetetrahydrofolate <=> 5,10-Methenyltetrahydrofolate. 5,10-Methylenetetrahydrofolate + NADP+ <=> 5,10-Methenyltetrahydrofolate + NADPH (R01220, EC 1.5.1.5). Catalysed by methylenetetrahydrofolate dehydrogenase (NADP+) / methenyltetrahydrofolate cyclohydrolase: folD (CCONF_02530).
3. 5,10-Methenyltetrahydrofolate <=> 10-Formyltetrahydrofolate. 5,10-Methenyltetrahydrofolate + H2O <=> 10-Formyltetrahydrofolate + H+ (R01655, EC 3.5.4.9). Catalysed by methylenetetrahydrofolate dehydrogenase (NADP+) / methenyltetrahydrofolate cyclohydrolase: folD.
4. 10-Formyltetrahydrofolate <=> Tetrahydrofolate. Tetrahydrofolate + Formate + ATP <=> ADP + Orthophosphate + 10-Formyltetrahydrofolate (R00943, EC 6.3.4.3). Catalysed by formate--tetrahydrofolate ligase: fhs (CCONF_06045).

Further reactions
  Tetrahydrofolate <=> 5,10-Methylenetetrahydrofolate. [Protein]-S8-aminomethyldihydrolipoyllysine + Tetrahydrofolate <=> Dihydrolipoylprotein + 5,10-Methylenetetrahydrofolate + Ammonia (R04125, EC 2.1.2.10). Catalysed by glycine cleavage system T protein (aminomethyltransferase): gcvT (CCONF_08055).
  5,10-Methylenetetrahydrofolate <=> Dihydrofolate. dUMP + 5,10-Methylenetetrahydrofolate <=> Dihydrofolate + dTMP (R02101, EC 2.1.1.45). Catalysed by thymidylate synthase: thyA (CCONF_03710).
  Dihydrofolate <=> Tetrahydrofolate. Tetrahydrofolate + NAD+ <=> Dihydrofolate + NADH + H+ (R00936, EC 1.5.1.3). Catalysed by dihydrofolate reductase: folA (CCONF_03705).
  Dihydrofolate <=> Tetrahydrofolate. Tetrahydrofolate + NADP+ <=> Dihydrofolate + NADPH + H+ (R00939, EC 1.5.1.3). Catalysed by dihydrofolate reductase: folA.
  5,10-Methylenetetrahydrofolate <=> Tetrahydrofolate. 5,10-Methylenetetrahydrofolate + dUMP + NADPH + H+ <=> Tetrahydrofolate + dTMP + NADP+ (R06613, EC 2.1.1.148). Catalysed by thymidylate synthase (FAD): thyX (CCONF_07125).
  5,10-Methylenetetrahydrofolate => 5-Methyltetrahydrofolate. 5-Methyltetrahydrofolate + NAD+ <=> 5,10-Methylenetetrahydrofolate + NADH + H+ (R07168, EC 1.5.1.54). Catalysed by methylenetetrahydrofolate reductase (NADH): metF (CCONF_00130).
  5,10-Methenyltetrahydrofolate => Folinic acid. Folinic acid <=> 5,10-Methenyltetrahydrofolate + H2O (R02300, EC 2.1.2.10). Catalysed by glycine cleavage system T protein (aminomethyltransferase): gcvT.
  5,10-Methenyltetrahydrofolate => Tetrahydrofolate. 5'-Phosphoribosylglycinamide + 5,10-Methenyltetrahydrofolate + H2O <=> 5'-Phosphoribosyl-N-formylglycinamide + Tetrahydrofolate (R04326, EC 2.1.2.2). Catalysed by phosphoribosylglycinamide formyltransferase 1: purN (CCONF_03770).
  10-Formyltetrahydrofolate => Tetrahydrofolate. L-Methionyl-tRNA + 10-Formyltetrahydrofolate <=> Tetrahydrofolate + N-Formylmethionyl-tRNA (R03940, EC 2.1.2.9). Catalysed by methionyl-tRNA formyltransferase: fmt (CCONF_06390), arnA (CCONF_00310).
  10-Formyltetrahydrofolate <=> Tetrahydrofolate. 10-Formyltetrahydrofolate + 5'-Phosphoribosylglycinamide <=> Tetrahydrofolate + 5'-Phosphoribosyl-N-formylglycinamide (R04325, EC 2.1.2.2). Catalysed by phosphoribosylglycinamide formyltransferase 1: purN.
  10-Formyltetrahydrofolate <=> Tetrahydrofolate. 10-Formyltetrahydrofolate + 1-(5'-Phosphoribosyl)-5-amino-4-imidazolecarboxamide <=> Tetrahydrofolate + 1-(5'-Phosphoribosyl)-5-formamido-4-imidazolecarboxamide (R04560, EC 2.1.2.3). Catalysed by phosphoribosylaminoimidazolecarboxamide formyltransferase / IMP cyclohydrolase: purH (CCONF_03775).
  Folate => Tetrahydrofolate. Tetrahydrofolate + 2 NAD+ <=> Folate + 2 NADH + 2 H+ (R00937, EC 1.5.1.3). Catalysed by dihydrofolate reductase: folA.
  Folate => Tetrahydrofolate. Tetrahydrofolate + 2 NADP+ <=> Folate + 2 NADPH + 2 H+ (R00940, EC 1.5.1.3). Catalysed by dihydrofolate reductase: folA.
  Folate <=> Dihydrofolate. Dihydrofolate + NAD+ <=> Folate + NADH + H+ (R02235, EC 1.5.1.3). Catalysed by dihydrofolate reductase: folA.
  Folate <=> Dihydrofolate. Dihydrofolate + NADP+ <=> Folate + NADPH + H+ (R02236, EC 1.5.1.3). Catalysed by dihydrofolate reductase: folA.

The pathway described above: One carbon pool by folate - Corynebacterium confusum
KEGG pathway ccou00670
Class: Metabolism > Metabolism of cofactors and vitamins

Modules complete in this genome
  Tetrahydrofolate biosynthesis, GTP => THF (M00126)
  C1-unit interconversion, prokaryotes (M00140)
  Betaine biosynthesis, choline => betaine (M00555)
  Glycine cleavage system (M00621)
